One subsystem of AGORA2 Helicobacter trogontum 50960 7, a genome-scale metabolic model of Helicobacter trogontum 50960 7, version 2.01: 3 reactions and 4 genes.
Reactions are grouped by the subsystem they have in other AGORA2 strains.

1. 6, 7-Dihydropteridine Reductase, EC 1.5.1.34
   6,7-dihydrobiopterin + H+ + NADH => NAD+ + 5,6,7,8-tetrahydrobiopterin  (cytoplasm)
   Genes: C6H30_RS08115 or C6H30_RS07810 or C6H30_RS10245

2. GTP Cyclohydrolase I, EC 3.5.4.16
   GTP + H2O => 7,8-dihydroneopterin 3-triphosphate(4-) + Formate + H+  (cytoplasm)
   Genes: C6H30_RS09835

3. NADPH:6, 7-Dihydropteridine Oxidoreductase Ec:1.5.1.34
   6,7-dihydrobiopterin + H+ + NADPH => NADP+ + 5,6,7,8-tetrahydrobiopterin  (cytoplasm)
   Genes: C6H30_RS08115 or C6H30_RS07810 or C6H30_RS10245

Genes: C6H30_RS08115, C6H30_RS07810, C6H30_RS10245, C6H30_RS09835

Subsystem: Tetrahydrobiopterin metabolism